MapMan bin: Cell cycle organisation > mitosis and meiosis > meiotic recombination > meiotic crossover > class I interference-sensitive crossover pathway > accessory protein (SPO22/ZIP4)
Species: Ananas comosus
Database: MapMan bin assignment (PLAZA 5.0)
Identifier: 13.3.5.5.1.5
Parent bin: Cell cycle organisation > mitosis and meiosis > meiotic recombination > meiotic crossover > class I interference-sensitive crossover pathway

Genes assigned to this bin (1):
- LOC109719926 (TPR repeat-containing protein ZIP4)
